Pathway: Cobalamin transport and metabolism - Thermoanaerobacter pseudethanolicus
KEGG pathway tpd04980
Organism: Thermoanaerobacter pseudethanolicus (Prokaryotes > Bacteria > Clostridia > Thermoanaerobacter)
The steps and any description are KEGG's general ones. This genome's genes are matched to them by orthology.
Class: Organismal Systems > Digestive system

## Interactions and regulation (reference wiring, genes placed by orthology)
Cobamide coenzyme binds Teth39_0904 [MMAA].

## Genes
Teth39_0904: LAO/AO transport system ATPase [K07588; EC 3.6.5.-]
Teth39_0697: homocysteine S-methyltransferase [K00548; EC 2.1.1.13]
